Pentose and glucuronate interconversions in Pedobacter steynii DX4
Subsystem of EMBL GEMs Pedobacter steynii DX4, a genome-scale metabolic model of Pedobacter steynii DX4. It holds 3 reactions and 3 genes.
The model file names no subsystems; reactions are grouped by the subsystem or pathway that their identifiers have in BiGG, VMH, KEGG or MetaCyc, so a group may be only a fragment of its pathway.

reaction | equation | compartment | EC | gene rule | PMID
Alpha-N-arabinofuranosidase | 2 H2O + Alpha-L-Arabinan (3 subunits) => 3 L-Arabinose | extracellular space | - | WP_069381092.1 | -
Ribitol transport in via proton symporter | H+ [extracellular space] + Ribitol [extracellular space] => H+ [cytosol] + Ribitol [cytosol] | several | - | - | -
Ribitol dehydrogenase | NAD+ + Ribitol <=> H+ + NADH + D-Ribulose | cytosol | 1.1.1.56 | WP_069380531.1 or WP_069381840.1 | -

Genes: WP_069381092.1, WP_069380531.1, WP_069381840.1